Streptomycin biosynthesis - Brucella vulpis
KEGG pathway bvl00521
Organism: Brucella vulpis (Prokaryotes > Bacteria > Alphaproteobacteria > Brucella)
The steps and any description are KEGG's general ones. This genome's genes are matched to them by orthology.
Class: Metabolism > Biosynthesis of other secondary metabolites

[Reactions]
* dTDP-glucose => dTDP-4-oxo-6-deoxy-D-glucose. dTDP-glucose <=> dTDP-4-oxo-6-deoxy-D-glucose + H2O (R06513, EC 4.2.1.46). Catalysed by dTDP-glucose 4,6-dehydratase: BF3285c2_0379.
* dTDP-4-oxo-6-deoxy-D-glucose <=> dTDP-4-dehydro-beta-L-rhamnose (R06514, EC 5.1.3.13). Catalysed by dTDP-4-dehydrorhamnose 3,5-epimerase: rfbC (BF3285c2_1031).
* D-Glucose 1-phosphate <=> D-Glucose 6-phosphate (R08639, EC 5.4.2.2). Catalysed by phosphoglucomutase: pgm (BF3285c1_0931).
* 1D-myo-Inositol 3-phosphate => myo-Inositol. 1D-myo-Inositol 3-phosphate + H2O <=> myo-Inositol + Orthophosphate (R01187, EC 3.1.3.25). Catalysed by myo-inositol-1(or 4)-monophosphatase: BF3285c1_1149, BF3285c2_0250, BF3285c2_0886.
* myo-Inositol => 2,4,6/3,5-Pentahydroxycyclohexanone. myo-Inositol + NAD+ <=> 2,4,6/3,5-Pentahydroxycyclohexanone + NADH + H+ (R01183, EC 1.1.1.18). Catalysed by myo-inositol 2-dehydrogenase / D-chiro-inositol 1-dehydrogenase: BF3285c2_0243.
* D-Glucose => D-Glucose 6-phosphate. ATP + D-Glucose <=> ADP + D-Glucose 6-phosphate (R00299, EC 2.7.1.2). Catalysed by glucokinase: glk (BF3285c2_0583).
